Urea cycle in Naja naja

Class: Nitrogen metabolism. Proteins placed by automatic annotation (unreviewed entries).

Sub-pathway: L-ornithine and urea from L-arginine
Step 1 of 1: arginase (EC 3.5.3.1). Genes: ARG2 (A0A8C6XSH0)
  L-arginine + H2O = urea + L-ornithine [RHEA:20569]

Not placed at a step:
Other members. Genes: OTC (A0A8C6VFI9)
